# Ribosome - Liquorilactobacillus mali
KEGG pathway lmal03010
Organism: Liquorilactobacillus mali (Prokaryotes > Bacteria > Bacilli > Liquorilactobacillus)
The steps and any description are KEGG's general ones. This genome's genes are matched to them by orthology.
Only part of this genome's gene assignments is listed here.
Class: Genetic Information Processing > Translation

Genes:
* rplK (LM596_02975): large subunit ribosomal protein L11 [K02867]
* rplM (LM596_01920): large subunit ribosomal protein L13 [K02871]
* rplN (LM596_01810): large subunit ribosomal protein L14 [K02874]
* rplP (LM596_01795): large subunit ribosomal protein L16 [K02878]
* rplT (LM596_08055): large subunit ribosomal protein L20 [K02887]
* rplU (LM596_06795): large subunit ribosomal protein L21 [K02888]
* rpmD (LM596_01850): large subunit ribosomal protein L30 [K02907]
* LM596_02655: type B 50S ribosomal protein L31 [K02909]
* rpmG (LM596_02230): large subunit ribosomal protein L33 [K02913]
* rpmG (LM596_02955): large subunit ribosomal protein L33 [K02913]
* rpmG (LM596_07910): large subunit ribosomal protein L33 [K02913]
* LM596_12140: 50S ribosomal protein L34 [K02914]
* rpmI (LM596_08060): large subunit ribosomal protein L35 [K02916]
* rpmJ (LM596_01875): large subunit ribosomal protein L36 [K02919]
* rplD (LM596_01765): large subunit ribosomal protein L4 [K02926]
* rplE (LM596_01820): large subunit ribosomal protein L5 [K02931]
* rpsA (LM596_06310): small subunit ribosomal protein S1 [K02945]
* rpsJ (LM596_01755): small subunit ribosomal protein S10 [K02946]
* rpsK (LM596_01885): small subunit ribosomal protein S11 [K02948]
* rpsM (LM596_01880): small subunit ribosomal protein S13 [K02952]
* rpsO (LM596_07180): small subunit ribosomal protein S15 [K02956]
* rpsP (LM596_07740): small subunit ribosomal protein S16 [K02959]
* rpsQ (LM596_01805): small subunit ribosomal protein S17 [K02961]
* rpsR (LM596_00050): small subunit ribosomal protein S18 [K02963]
* rpsS (LM596_01780): small subunit ribosomal protein S19 [K02965]
* rpsB (LM596_06690): small subunit ribosomal protein S2 [K02967]
* LM596_07185: 30S ribosomal protein S20 [K02968]
* rpsC (LM596_01790): small subunit ribosomal protein S3 [K02982]
* rpsD (LM596_04870): small subunit ribosomal protein S4 [K02986]
* rpsG (LM596_01740): small subunit ribosomal protein S7 [K02992]
* rpsH (LM596_01830): small subunit ribosomal protein S8 [K02994]
* rpsI (LM596_01925): small subunit ribosomal protein S9 [K02996]
